Gravitropism under normal or artificial gravity environments

Organism: Pisum sativum
Source: Plant Reactome R-PSA-9826798; GO: gravitropism (GO:0009630)

Inferred computationally, by protein orthology, from the curated rice pathway; names of forms and residue numbers follow that pathway's proteins.

Part of: Responses to stimuli: abiotic stimuli and stresses
Sub-pathways:
- Regulation of seed germination and coleoptile growth under submergence and normal gravity environment
- Root gravitropism
- Shoot gravitropism: development, growth, and architecture of shoot in response to gravity

Genes (sub-pathways included) (159): APX1, PGMP, Psat0s1183g0080, Psat0s1370g0040, Psat0s1648g0080, Psat0s1928g0120, Psat0s2053g0040, Psat0s2054g0040, Psat0s2670g0080, Psat0s3561g0040, Psat0s3914g0040, Psat0s4583g0040, Psat0s4583g0080, Psat0s5170g0040, Psat0s564g0040, Psat0s581g0040, Psat0s641g0080, Psat0s9g0080, Psat0ss3805g0160, Psat0ss4454g0040, Psat1g004760, Psat1g048200, Psat1g048800, Psat1g073520, Psat1g086680, Psat1g103520, Psat1g103560, Psat1g103600, Psat1g103680, Psat1g103920, Psat1g106640, Psat1g115640, Psat1g127560, Psat1g127640, Psat1g135680, Psat1g154640, Psat1g180640, Psat1g183040, Psat1g188440, Psat2g004600, Psat2g005160, Psat2g054280, Psat2g058160, Psat2g069320, Psat2g090320, Psat2g113440, Psat2g145560, Psat2g158760, Psat2g161280, Psat2g177440, Psat2g181600, Psat3g011120, Psat3g013640, Psat3g015800, Psat3g061600, Psat3g063520, Psat3g069560, Psat3g072880, Psat3g080160, Psat3g085840, Psat3g091240, Psat3g103640, Psat3g127600, Psat3g155080, Psat3g158440, Psat3g159000, Psat3g159240, Psat3g165480, Psat3g173160, Psat3g179400, Psat3g179440, Psat3g195480, Psat4g008040, Psat4g008080, Psat4g014080, Psat4g014160, Psat4g014200, Psat4g047560, Psat4g067240, Psat4g067360, Psat4g067400, Psat4g067440, Psat4g073440, Psat4g189760, Psat4g226920, Psat5g004080, Psat5g006360, Psat5g013840, Psat5g016480, Psat5g032760, Psat5g036240, Psat5g036360, Psat5g050120, Psat5g050480, Psat5g067840, Psat5g070280, Psat5g076760, Psat5g079680, Psat5g105800, Psat5g110720, Psat5g112920, Psat5g129160, Psat5g151240, Psat5g158160, Psat5g160680, Psat5g173680, Psat5g194400, Psat5g205080, Psat5g224160, Psat5g234440, Psat5g235320, Psat5g262680, Psat5g283800, Psat5g302840, Psat5g308000, Psat6g005440, Psat6g006960, Psat6g018360, Psat6g021360, Psat6g026640, Psat6g038680, Psat6g049640, Psat6g058200, Psat6g118960, Psat6g149360, Psat6g151240, Psat6g151680, Psat6g156200, Psat6g157640, Psat6g158000, Psat6g172720, Psat6g178320, Psat6g183400, Psat6g201320, Psat6g201400, Psat6g204120, Psat6g220320, Psat6g228360, Psat6g233040, Psat6g233400, Psat7g010400, Psat7g011960, Psat7g019800, Psat7g021920, Psat7g027160, Psat7g029200, Psat7g065320, Psat7g092080, Psat7g128920, Psat7g136560, Psat7g169960, Psat7g184120, Psat7g184160, Psat7g191600, Psat7g234960, Psat7g257840, Psat7g260120, SBEI, SODCC
Oryza sativa Japonica Group genes: CPK13, CPK5, RBOHE, RBOHF